Organism: Crocosphaera watsonii WH 8501. Proteins placed by automatic annotation (unreviewed entries).

Sub-pathway: 2-hydroxy-3-oxobutyl phosphate from D-ribulose 5-phosphate
Step 1 of 1: 3,4-dihydroxy-2-butanone-4-phosphate synthase (EC 4.1.99.12); GTP cyclohydrolase II (EC 3.5.4.25). Genes: ribBA (CwatDRAFT_4172, Q4C4P5)
  D-ribulose 5-phosphate = (2S)-2-hydroxy-3-oxobutyl phosphate + formate + H(+) [RHEA:18457]
  GTP + 4 H2O = 2,5-diamino-6-hydroxy-4-(5-phosphoribosylamino)-pyrimidine + formate + 2 phosphate + 3 H(+) [RHEA:23704]

Sub-pathway: 5-amino-6-(D-ribitylamino)uracil from GTP
Step 2 of 4: diaminohydroxyphosphoribosylaminopyrimidine deaminase (EC 3.5.4.26); 5-amino-6-(5-phosphoribosylamino)uracil reductase (EC 1.1.1.193). Genes: CwatDRAFT_1372 (Q4BXW0)
  2,5-diamino-6-hydroxy-4-(5-phosphoribosylamino)-pyrimidine + H2O + H(+) = 5-amino-6-(5-phospho-D-ribosylamino)uracil + NH4(+) [RHEA:21868]
  5-amino-6-(5-phospho-D-ribitylamino)uracil + NADP(+) = 5-amino-6-(5-phospho-D-ribosylamino)uracil + NADPH + H(+) [RHEA:17845]

Sub-pathway: riboflavin from 2-hydroxy-3-oxobutyl phosphate and 5-amino-6-(D-ribitylamino)uracil
Step 1 of 2: 6,7-dimethyl-8-ribityllumazine synthase (EC 2.5.1.78). Genes: ribH (CwatDRAFT_3807, Q4C3S8)
  (2S)-2-hydroxy-3-oxobutyl phosphate + 5-amino-6-(D-ribitylamino)uracil = 6,7-dimethyl-8-(1-D-ribityl)lumazine + phosphate + 2 H2O + H(+) [RHEA:26152]

Pathway: riboflavin biosynthesis (cofactor biosynthesis) in Crocosphaera watsonii WH 8501.
